16bestgem Ectocarpus fasciculatus MALE: C4 photosynthetic carbon assimilation cycle, NAD-ME type
Organism: Ectocarpus fasciculatus
9 reactions and 31 genes.

- (S)-malate + NAD+ → NADH + pyruvate + CO2 in the cytosol. (S)-Malate:NADP+ oxidoreductase(oxaloacetate-decarboxylating), encoded by (E_fasciculatus_M_contig48_13753_1) or (E_fasciculatus_M_contig139_3177_1 and E_fasciculatus_M_contig139_3176_1) or (E_fasciculatus_M_contig16_4415_1) or (E_fasciculatus_M_contig82_17931_1).
- 2-oxoglutarate + L-alanine ⇌ L-glutamate + pyruvate in the cytosol. L-Alanine:2-oxoglutarate aminotransferase, encoded by (E_fasciculatus_M_contig90_18587_1) or (E_fasciculatus_M_contig80_17772_1) or (E_fasciculatus_M_contig90_18587_1 and E_fasciculatus_M_contig80_17772_1) or (E_fasciculatus_M_contig40_12484_1 and E_fasciculatus_M_contig106_1094_1).
- L-aspartate + 2-oxoglutarate ⇌ oxaloacetate + L-glutamate in the cytosol. L-Aspartate:2-oxoglutarate aminotransferase, encoded by (E_fasciculatus_M_contig90_18581_1) or (E_fasciculatus_M_contig34_11072_1) or (E_fasciculatus_M_contig7_16598_1) or (E_fasciculatus_M_contig100_745_1) or (E_fasciculatus_M_contig293_9687_1) or (E_fasciculatus_M_contig126_2416_1).
- 2-oxoglutarate + L-aspartate ⇌ oxaloacetate + L-glutamate in the cytosol. L-Aspartate:2-oxoglutarate aminotransferase, encoded by (E_fasciculatus_M_contig90_18581_1) or (E_fasciculatus_M_contig34_11072_1) or (E_fasciculatus_M_contig7_16598_1) or (E_fasciculatus_M_contig100_745_1).
- L-alanine + 2-oxoglutarate ⇌ L-glutamate + pyruvate in the cytosol. L-Alanine:2-oxoglutarate aminotransferase, encoded by (E_fasciculatus_M_contig90_18587_1) or (E_fasciculatus_M_contig80_17772_1) or (E_fasciculatus_M_contig90_18587_1 and E_fasciculatus_M_contig80_17772_1) or (E_fasciculatus_M_contig40_12484_1 and E_fasciculatus_M_contig106_1094_1).
- pyruvate + phosphate + ATP ⇌ H+ + phosphoenolpyruvate + AMP + diphosphate in the cytosol. ATP:pyruvate,orthophosphate phosphotransferase, encoded by (E_fasciculatus_M_contig30_10126_1 and E_fasciculatus_M_contig271_9085_1) or (E_fasciculatus_M_contig271_9085_1) or (E_fasciculatus_M_contig30_10126_1).
- phosphoenolpyruvate + hydrogencarbonate → phosphate + oxaloacetate in the cytosol. phosphoenolpyruvate carboxylase, encoded by (E_fasciculatus_M_contig67_16245_1) or (E_fasciculatus_M_contig197_6187_1).
- (S)-malate + NAD+ ⇌ oxaloacetate + NADH + H+ in the cytosol. (S)-malate:NAD+ oxidoreductase, encoded by (E_fasciculatus_M_contig22_7388_1) or (E_fasciculatus_M_contig327_10815_1) or (E_fasciculatus_M_contig11_1387_1) or (E_fasciculatus_M_contig296_9740_1) or (E_fasciculatus_M_contig183_5568_1) or (E_fasciculatus_M_contig183_5568_1 and E_fasciculatus_M_contig11_1387_1) or (E_fasciculatus_M_contig242_8120_1).
- hydrogencarbonate + H+ ⇌ CO2 + H2O in the cytosol. Carbonic acid hydro-lyase, encoded by (E_fasciculatus_M_contig23_7759_1) or (E_fasciculatus_M_contig14_3384_1 and E_fasciculatus_M_contig54_14591_1) or (E_fasciculatus_M_contig111_1520_1) or (E_fasciculatus_M_contig38_11753_1) or (E_fasciculatus_M_contig54_14591_1) or (E_fasciculatus_M_contig14_3384_1) or (E_fasciculatus_M_contig299_9801_1).